Translation factors in Floricoccus penangensis ML061-4

Genome GCF_023704295.1 (Bacilli); 11 of 21 orthologous groups present.

- TufA, Translation elongation factor EF-Tu, a GTPase (COG0050): KIW23_RS03000 (WP_070788769.1, 395 aa)
- Pth, Peptidyl-tRNA hydrolase (COG0193; EC 3.1.1.29): KIW23_RS00035 (WP_251314884.1, 190 aa)
  an N-acyl-L-alpha-aminoacyl-tRNA + H2O = an N-acyl-L-amino acid + a tRNA + H(+)
- PrfA, Protein chain release factor RF1 (COG0216): KIW23_RS02540 (WP_251315267.1, 357 aa)
- Efp, Translation elongation factor P (EF-P)/translation initiation factor 5A (eIF-5A) (COG0231): KIW23_RS07635 (WP_070791678.1, 186 aa)
- Tsf, Translation elongation factor EF-Ts (COG0264): KIW23_RS09680 (WP_070787522.1, 344 aa)
- InfC, Translation initiation factor IF-3 (COG0290): KIW23_RS05540 (WP_070788057.1, 166 aa)
- InfA, Translation initiation factor IF-1 (COG0361): KIW23_RS10225 (WP_070787415.1, 72 aa)
- FusA, Translation elongation factor EF-G, a GTPase (COG0480): KIW23_RS00755 (WP_251315000.1, 708 aa)
- InfB, Translation initiation factor IF-2, a GTPase (COG0532): KIW23_RS07845 (WP_251314465.1, 815 aa)
- PrfB, Protein chain release factor PrfB (COG1186): KIW23_RS06685 (WP_251314297.1, 365 aa)
- PrfC, Peptide chain release factor RF-3 (COG4108): KIW23_RS03120 (WP_251315318.1, 522 aa)
Not found in this genome: SUI1 (COG0023), SUI2 (COG1093), GCD2 (COG1184), eRF1 (COG1503), GCD7 (COG1601), TIF6 (COG1976), EFB1 (COG2092), SelB (COG3276), TEF1 (COG5256), GCD11 (COG5257)
